Cysteine and methionine metabolism - Sporomusa aerivorans
KEGG pathway saei00270
Organism: Sporomusa aerivorans (Prokaryotes > Bacteria > other Bacillota > Sporomusa)
Derived from the reference map by orthology, which does not show that the pathway is active here.
Only part of this genome's gene assignments is listed here.
Class: Metabolism > Amino acid metabolism

[Reactions]
  L-Methionine => S-Adenosyl-L-methionine. Orthophosphate + Diphosphate + S-Adenosyl-L-methionine <=> ATP + L-Methionine + H2O (R00177, EC 2.5.1.6). Catalysed by S-adenosylmethionine synthetase: metK (SATMO3_34330).
  L-Cystathionine => L-Homocysteine. L-Cystathionine + H2O <=> L-Homocysteine + Ammonia + Pyruvate (R01286, EC 4.4.1.13). Catalysed by cysteine-S-conjugate beta-lyase: aar (SATMO3_23520).
  L-Cysteine <=> Pyruvate. L-Cysteine + H2O <=> Hydrogen sulfide + Pyruvate + Ammonia (R00782, EC 4.4.1.13). Catalysed by cysteine-S-conjugate beta-lyase: aar.
  L-Cystine => Thiocysteine. L-Cystine + H2O <=> Pyruvate + Ammonia + Thiocysteine (R02408, EC 4.4.1.13). Catalysed by cysteine-S-conjugate beta-lyase: aar.
